Phenylalanine, tyrosine and tryptophan biosynthesis in Tetrapisispora phaffii
Subsystem of ecModel_batch_improved (Yeast-Species-GEMs, ec_Tetrapisispora_phaffii_GEM), a genome-scale metabolic model of Tetrapisispora phaffii. It holds 46 reactions and 19 genes.

1. 2-deoxy-D-arabino-heptulosonate 7-phosphate synthetase (arm)
   D-erythrose 4-phosphate + H2O + phosphoenolpyruvate → pmet_r_0020  (mitochondrion)
   Genes: G8C0G7_TETPH or G8BPJ8_TETPH

2. 2-deoxy-D-arabino-heptulosonate 7-phosphate synthetase (No1)
   pmet_r_0020 [mitochondrion] + 2.3742e-05 prot_G8C0G7 [cytoplasm] → 7-phospho-2-dehydro-3-deoxy-D-arabino-heptonic acid [mitochondrion] + phosphate [mitochondrion]
   Genes: G8C0G7_TETPH

3. 2-deoxy-D-arabino-heptulosonate 7-phosphate synthetase (No2)
   pmet_r_0020 [mitochondrion] + 2.3742e-05 prot_G8BPJ8 [cytoplasm] → 7-phospho-2-dehydro-3-deoxy-D-arabino-heptonic acid [mitochondrion] + phosphate [mitochondrion]
   Genes: G8BPJ8_TETPH

4. 3-deoxy-D-arabino-heptulosonate 7-phosphate synthetase (arm)
   D-erythrose 4-phosphate + H2O + phosphoenolpyruvate → pmet_r_0042  (cytoplasm)
   Genes: G8BPJ8_TETPH or G8C0G7_TETPH

5. 3-deoxy-D-arabino-heptulosonate 7-phosphate synthetase (No1)
   2.3742e-05 prot_G8BPJ8 + pmet_r_0042 → 7-phospho-2-dehydro-3-deoxy-D-arabino-heptonic acid + phosphate  (cytoplasm)
   Genes: G8BPJ8_TETPH

6. 3-dehydroquinate synthase (No1)
   7-phospho-2-dehydro-3-deoxy-D-arabino-heptonic acid + 2.2222e-06 prot_G8BR86 → 3-dehydroquinate + phosphate  (cytoplasm)
   Genes: G8BR86_TETPH

7. 3-dehydroquinate dehydratase (No1)
   3-dehydroquinate + 2.2222e-06 prot_G8BR86 → 3-dehydroshikimate + H2O  (cytoplasm)
   Genes: G8BR86_TETPH

8. shikimate dehydrogenase (No1)
   3-dehydroshikimate + H+ + NADPH + 2.898e-06 prot_G8BR86 → NADP(+) + shikimate  (cytoplasm)
   Genes: G8BR86_TETPH

9. prephenate dehydrogenase (NADP) (No1)
   NADP(+) + prephenate + 1.0562e-05 prot_G8BXN9 → 3-(4-hydroxyphenyl)pyruvate + CO2 + NADPH  (cytoplasm)
   Genes: G8BXN9_TETPH

10. tyrosine transaminase, EC 2.6.1.39, 2.6.1.57
   3-(4-hydroxyphenyl)pyruvate + L-glutamate → 2-oxoglutarate + L-tyrosine  (cytoplasm)
   Genes: G8BT02_TETPH

11. phenylalanine transaminase, EC 2.6.1.39, 2.6.1.57
   2-oxoglutarate + L-phenylalanine → keto-phenylpyruvate + L-glutamate  (cytoplasm)
   Genes: G8BT02_TETPH

12. tryptophan transaminase, EC 2.6.1.57, 2.6.1.7
   keto-phenylpyruvate + L-tryptophan → indole-3-pyruvate + L-phenylalanine  (cytoplasm)
   Genes: G8C1U1_TETPH

13. phenylalanine transaminase, EC 2.6.1.57, 2.6.1.7
   L-phenylalanine + pyruvate → keto-phenylpyruvate + L-alanine  (cytoplasm)
   Genes: G8C1U1_TETPH

14. phenylalanine transaminase (reversible), EC 2.6.1.39, 2.6.1.57
   keto-phenylpyruvate + L-glutamate → 2-oxoglutarate + L-phenylalanine  (cytoplasm)
   Genes: G8BT02_TETPH

15. tryptophan transaminase, EC 2.6.1.39, 2.6.1.57
   2-oxoglutarate + L-tryptophan → indole-3-pyruvate + L-glutamate  (cytoplasm)
   Genes: G8BT02_TETPH

16. 2-aminoadipate transaminase, EC 2.6.1.39, 2.6.1.57, 2.6.1.7
   2-oxoadipic acid + L-glutamate → 2-oxoglutarate + L-2-aminoadipate  (cytoplasm)
   Genes: G8BN12_TETPH or G8BT02_TETPH or G8C1T4_TETPH

17. 2-aminoadipate transaminase (reversible), EC 2.6.1.39, 2.6.1.57, 2.6.1.7
   2-oxoglutarate + L-2-aminoadipate → 2-oxoadipic acid + L-glutamate  (cytoplasm)
   Genes: G8BN12_TETPH or G8BT02_TETPH or G8C1T4_TETPH

18. histidinol-phosphate transaminase, EC 2.6.1.9
   3-(imidazol-4-yl)-2-oxopropyl dihydrogen phosphate + L-glutamate → 2-oxoglutarate + L-histidinol phosphate  (cytoplasm)
   Genes: G8BV29_TETPH

19. tyrosine transaminase (reversible), EC 2.6.1.39, 2.6.1.57
   2-oxoglutarate + L-tyrosine → 3-(4-hydroxyphenyl)pyruvate + L-glutamate  (cytoplasm)
   Genes: G8BT02_TETPH

20. tyrosine transaminase, EC 2.6.1.57, 2.6.1.7
   3-(4-hydroxyphenyl)pyruvate + L-alanine → L-tyrosine + pyruvate  (cytoplasm)
   Genes: G8C1U1_TETPH

21. tyrosine transaminase (reversible), EC 2.6.1.57, 2.6.1.7
   L-tyrosine + pyruvate → 3-(4-hydroxyphenyl)pyruvate + L-alanine  (cytoplasm)
   Genes: G8C1U1_TETPH

22. phenylalanine transaminase (reversible), EC 2.6.1.57, 2.6.1.7
   keto-phenylpyruvate + L-alanine → L-phenylalanine + pyruvate  (cytoplasm)
   Genes: G8C1U1_TETPH

23. aspartate transaminase (reversible) (arm)
   L-glutamate + oxaloacetate → pmet_r_0216_REV  (cytoplasm)
   Genes: G8BW38_TETPH or G8BW78_TETPH

24. aspartate transaminase (reversible) (No1)
   4.8393e-07 prot_G8BW38 + pmet_r_0216_REV → 2-oxoglutarate + L-aspartate  (cytoplasm)
   Genes: G8BW38_TETPH

25. aspartate transaminase (arm)
   2-oxoglutarate + L-aspartate → pmet_r_0216  (cytoplasm)
   Genes: G8BW38_TETPH or G8BW78_TETPH

26. aspartate transaminase (No1)
   pmet_r_0216 + 8.6266e-07 prot_G8BW38 → L-glutamate + oxaloacetate  (cytoplasm)
   Genes: G8BW38_TETPH

27. aspartate transaminase (No2)
   pmet_r_0216 + 8.6266e-07 prot_G8BW78 → L-glutamate + oxaloacetate  (cytoplasm)
   Genes: G8BW78_TETPH

28. L-erythro-4-hydroxyglutamate:2-oxoglutarate aminotransferase (No1)
   2-oxoglutarate + erythro-4-hydroxy-L-glutamic acid + 8.6266e-07 prot_G8BW38 → 4-hydroxy-2-oxoglutarate + L-glutamate  (cytoplasm)
   Genes: G8BW38_TETPH

29. aspartate transaminase (reversible) (No2)
   4.8393e-07 prot_G8BW78 + pmet_r_0216_REV → 2-oxoglutarate + L-aspartate  (cytoplasm)
   Genes: G8BW78_TETPH

30. shikimate kinase (No1)
   ATP + shikimate + 0.00018519 prot_G8BR86 → 3-phosphoshikimic acid + ADP + H+  (cytoplasm)
   Genes: G8BR86_TETPH

31. 3-phosphoshikimate 1-carboxyvinyltransferase (No1)
   3-phosphoshikimic acid + phosphoenolpyruvate + 8.2672e-06 prot_G8BR86 → 5-O-(1-carboxyvinyl)-3-phosphoshikimic acid + phosphate  (cytoplasm)
   Genes: G8BR86_TETPH

32. chorismate synthase (No1)
   5-O-(1-carboxyvinyl)-3-phosphoshikimic acid + 0.00031928 prot_G8BQJ6 → chorismate + phosphate  (cytoplasm)
   Genes: G8BQJ6_TETPH

33. anthranilate synthase, EC 4.1.3.27
   chorismate + L-glutamine → anthranilate + H+ + L-glutamate + pyruvate  (cytoplasm)
   Genes: G8BTG6_TETPH and G8C1F7_TETPH

34. anthranilate phosphoribosyltransferase, EC 2.4.2.18
   anthranilate + PRPP → diphosphate + N-(5-phospho-beta-D-ribosyl)anthranilate  (cytoplasm)
   Genes: G8BX69_TETPH

35. phosphoribosylanthranilate isomerase, EC 5.3.1.24
   N-(5-phospho-beta-D-ribosyl)anthranilate → 1-(2-carboxyphenylamino)-1-deoxy-D-ribulose 5-phosphate  (cytoplasm)
   Genes: G8BWX1_TETPH

36. indole-3-glycerol-phosphate synthase, EC 4.1.1.48, 4.1.3.27
   1-(2-carboxyphenylamino)-1-deoxy-D-ribulose 5-phosphate + H+ → 1-C-(indol-3-yl)glycerol 3-phosphate + CO2 + H2O  (cytoplasm)
   Genes: G8C1F7_TETPH

37. tryptophan synthase (indoleglycerol phosphate) (No1)
   1-C-(indol-3-yl)glycerol 3-phosphate + L-serine + 0.012456 prot_G8BZH6 → glyceraldehyde 3-phosphate + H2O + L-tryptophan  (cytoplasm)
   Genes: G8BZH6_TETPH

38. chorismate mutase (No1)
   chorismate + 7.6947e-07 prot_G8C0L6 → prephenate  (cytoplasm)
   Genes: G8C0L6_TETPH

39. prephenate dehydratase, EC 4.2.1.51
   H+ + prephenate → CO2 + H2O + keto-phenylpyruvate  (cytoplasm)
   Genes: G8BMJ7_TETPH

40. 3-deoxy-D-arabino-heptulosonate 7-phosphate synthetase (No2)
   2.3742e-05 prot_G8C0G7 + pmet_r_0042 → 7-phospho-2-dehydro-3-deoxy-D-arabino-heptonic acid + phosphate  (cytoplasm)
   Genes: G8C0G7_TETPH

41. aspartate transaminase, EC 2.6.1.1
   L-glutamate + oxaloacetate → 2-oxoglutarate + L-aspartate  (mitochondrion)
   Genes: G8BW78_TETPH

42. L-erythro-4-hydroxyglutamate:2-oxoglutarate aminotransferase, EC 2.6.1.1
   2-oxoglutarate + erythro-4-hydroxy-L-glutamic acid → 4-hydroxy-2-oxoglutarate + L-glutamate  (mitochondrion)
   Genes: G8BW78_TETPH

43. aspartate transaminase (No1)
   2-oxoglutarate [peroxisome] + L-aspartate [peroxisome] + 8.6266e-07 prot_G8BW38 [cytoplasm] → L-glutamate [peroxisome] + oxaloacetate [peroxisome]
   Genes: G8BW38_TETPH

44. tyrosine transaminase (No1)
   3-(4-hydroxyphenyl)pyruvate [peroxisome] + L-glutamate [peroxisome] + 1.9841e-05 prot_G8BW38 [cytoplasm] → 2-oxoglutarate [peroxisome] + L-tyrosine [peroxisome]
   Genes: G8BW38_TETPH

45. L-erythro-4-hydroxyglutamate:2-oxoglutarate aminotransferase (No1)
   2-oxoglutarate [peroxisome] + erythro-4-hydroxy-L-glutamic acid [peroxisome] + 8.6266e-07 prot_G8BW38 [cytoplasm] → 4-hydroxy-2-oxoglutarate [peroxisome] + L-glutamate [peroxisome]
   Genes: G8BW38_TETPH

46. aspartate transaminase (reversible) (No1)
   L-glutamate [peroxisome] + oxaloacetate [peroxisome] + 4.8393e-07 prot_G8BW38 [cytoplasm] → 2-oxoglutarate [peroxisome] + L-aspartate [peroxisome]
   Genes: G8BW38_TETPH